EMBL GEMs Sphaerochaeta globosa str Buddy: Amino Acid Metabolism
Organism: Sphaerochaeta globosa str Buddy
6 reactions and 4 genes.
The model file names no subsystems; reactions are grouped by the subsystem or pathway that their identifiers have in BiGG, VMH, KEGG or MetaCyc, so a group may be only a fragment of its pathway.

- L-Aspartate 4-semialdehyde + H+ + NADPH + Putrescine => H2O + NADP+ + Carboxyspermidine in the cytosol. Carboxyspermidine dehydrogenase (EC 1.5.1.43), encoded by WP_013607173.1.
- H+ + Carboxyspermidine => CO2 + Spermidine in the cytosol. Carboxynorspermidine decarboxylase (EC 4.1.1.96), encoded by WP_013607172.1.
- LL-2,6-Diaminoheptanedioate + 2-Oxoglutarate => L-Glutamate + H+ + H2O + 2,3,4,5-Tetrahydrodipicolinate in the cytosol. LL-diaminopimelate aminotransferase (EC 2.6.1.83), encoded by WP_013606799.1.
- N2-Acetyl-L-ornithine + L-Glutamate <=> N-Acetyl-L-glutamate + Ornithine in the cytosol. Ornithine transacetylase (EC 2.3.1.35), encoded by WP_013605819.1.
- ATP + CoA + Indole 3 acetate => AMP + Diphosphate + S-2-(indol-3-yl)acetyl-CoA in the cytosol. Phenylacetate-CoA ligase (indoleacetate), no gene assigned.
- L-Homoserine + O-Phospho-L-serine => O-Phospho-L-homoserine + L-Serine in the cytosol. Phosphoserine:homoserine phosphotransferase, no gene assigned.

Genes: WP_013607172.1, WP_013607173.1, WP_013606799.1, WP_013605819.1